Organism: Lonicera japonica
Source: MapMan bin assignment (PLAZA 5.0)

Regulation (7):
Lj1A1094T41, Lj1P1092T11, Lj2C36T16, Lj3C807G14, Lj6A666G52, Lj8P413T16, Lj8P417T12

Transport (7):
Lj2C85T2, Lj2C85T5, Lj2P1071T11, Lj3A421G11, Lj3C420T1, Lj3P959T36, Lj7P209T18

MapMan bin: Nutrient uptake > metal homeostasis > copper
Identifier: 25.4.3
Parent bin: Nutrient uptake > metal homeostasis
Child terms with annotated genes: Nutrient uptake > metal homeostasis > copper > regulation (7); Nutrient uptake > metal homeostasis > copper > uptake transport (7)
